One subsystem of EMBL GEMs Bacillus gottheilii FJAT 2394, a genome-scale metabolic model of Bacillus gottheilii FJAT 2394: 5 reactions and 4 genes.
The model file names no subsystems; reactions are grouped by the subsystem or pathway that their identifiers have in BiGG, VMH, KEGG or MetaCyc, so a group may be only a fragment of its pathway.

- DCMP + H+ + H2O <=> DUMP + Ammonium in the cytosol. DCMP deaminase (EC 3.5.4.12), encoded by WP_066443421.1.
- H2O + UTP => H+ + Phosphate + UDP in the cytosol. Nucleoside-triphosphatase (UTP) (EC 3.6.1.5), encoded by WP_066443276.1.
- Cytosine + Alpha-D-Ribose 1-phosphate => Cytidine + Phosphate in the cytosol. Pyrimidine-nucleoside phosphorylase (cytosine) (EC 2.4.2.2), encoded by WP_066443979.1.
- Cytidine + ITP => CMP + H+ + IDP in the cytosol. ITP:cytidine 5'-phosphotransferase (EC 2.7.1.48), encoded by WP_066443235.1.
- ITP + Uridine => H+ + IDP + UMP in the cytosol. Uridine kinase (ITP:Uridine) (EC 2.7.1.48), encoded by WP_066443235.1.

Genes: WP_066443421.1, WP_066443235.1, WP_066443276.1, WP_066443979.1

Subsystem: Pyrimidine metabolism